Organism: Mus musculus (translated from human by orthology)

Regulation collected from pathway and interaction resources:
1. Cxcl16 (C-X-C motif chemokine 16) activates [this gene product] [CellCall, CellChatDB, CellPhoneDB, CellTalkDB, EMBRACE, Fantom5, Guide2Pharma, HINT, HPMR, HPRD, ICELLNET, KEGG, Kirouac2010, Ramilowski2015, SPIKE, STRING, Wang, connectomeDB2020, iTALK, scConnect; PMID 11017100, 11290797, 14625285, 22633458]
2. Signalling regulators without a cited paper, each activates [this gene product]: Ccl1, Ccl11, Ccl12, Ccl17, Ccl19, Ccl20, Ccl21a, Ccl21b, Ccl22, Ccl24, Ccl25, Ccl27, Ccl27a, Ccl28, Ccl3, Ccl4, Ccl7, Ccl9, Cxcl1, Cxcl10, Cxcl12, Cxcl13, Cxcl14, Cxcl2, Cxcl5, Cxcl9, Grk1, Grk2, Grk3, Grk4, Grk5, Grk6, Pf4, Ppbp, Xcl1 [Wang]; Ccl26 [KEGG, Wang]
3. Ar (Androgen receptor) regulates transcription of [this gene product] [HTRIdb; PMID 20610535]
4. Binding partners, no direction known: Arrb1 [KEGG, Wang]

Target: Cxcr6
Identifier: Q9EQ16
Protein name: C-X-C chemokine receptor type 6